Proteasome - Cololabis saira (Pacific saury)
KEGG pathway csai03050
Organism: Cololabis saira (Pacific saury) (Eukaryotes > Animals > Fishes > other Teleostei)
Projected from a reference pathway through KEGG orthologs, so not all of it need apply to this organism.
Class: Genetic Information Processing > Folding, sorting and degradation

Genes
* psma1 (133444584): proteasome subunit alpha type-1 [K02725; EC 3.4.25.1]
* psma2a (133425983): proteasome subunit alpha type-2 [K02726; EC 3.4.25.1]
* psma3 (133462042): proteasome subunit alpha type-3 [K02727; EC 3.4.25.1]
* psma4 (133459294): proteasome subunit alpha type-4 isoform X1 [K02728; EC 3.4.25.1]
* psma5 (133448798): proteasome subunit alpha type-5 [K02729; EC 3.4.25.1]
* 133418716: proteasome subunit alpha type-6 [K02730; EC 3.4.25.1]
* psma6l (133442276): proteasome 20S subunit alpha 6, like [K02730; EC 3.4.25.1]
* psma8 (133452746): proteasome subunit alpha-type 8 [K02731; EC 3.4.25.1]
* psmb1 (133421211): proteasome subunit beta type-1 [K02732; EC 3.4.25.1]
* psmb2 (133461192): proteasome subunit beta type-2 [K02734; EC 3.4.25.1]
* psmb3 (133450321): proteasome subunit beta type-3 [K02735; EC 3.4.25.1]
* psmb4 (133461177): proteasome subunit beta type-4 [K02736; EC 3.4.25.1]
* psmb5 (133452992): proteasome subunit beta type-5 [K02737; EC 3.4.25.1]
* psmb6 (133420400): proteasome subunit beta type-6 [K02738; EC 3.4.25.1]
* psmb12 (133460684): proteasome 20S subunit beta 12 [K02738; EC 3.4.25.1]
* psmb7 (133455538): proteasome subunit beta type-7 isoform X1 [K02739; EC 3.4.25.1]
* psmb10 (133456557): proteasome subunit beta type-10 [K02739; EC 3.4.25.1]
* psmb13a (133460682): proteasome 20S subunit beta 13a [K02739; EC 3.4.25.1]
* psmb8a (133460681): proteasome subunit beta type-8 [K02740; EC 3.4.25.1]
* psmb9a (133460685): proteasome subunit beta type-9 [K02741; EC 3.4.25.1]
* psmd2 (133441466): 26S proteasome regulatory subunit N1 [K03028]
* psmd14 (133420175): 26S proteasome non-ATPase regulatory subunit 14 [K03030]
* psmd8 (133442448): 26S proteasome regulatory subunit N12 [K03031]
* psmd1 (133458499): 26S proteasome regulatory subunit N2 [K03032]
* psmd3 (133422009): 26S proteasome regulatory subunit N3 [K03033]
* psmd12 (133444408): 26S proteasome regulatory subunit N5 [K03035]
* psmd11b (133419558): 26S proteasome regulatory subunit N6 [K03036]
* 133421699: 26S proteasome regulatory subunit N6 [K03036]
* psmd6 (133448891): 26S proteasome regulatory subunit N7 [K03037]
* psmd7 (133444340): 26S proteasome regulatory subunit N8 [K03038]
* psmd13 (133419718): 26S proteasome regulatory subunit N9 [K03039]
* psmc2 (133423798): 26S proteasome regulatory subunit T1 [K03061]
* psmc1b (133464525): 26S proteasome regulatory subunit T2 [K03062]
* psmc4 (133440494): 26S proteasome regulatory subunit T3 [K03063]
* psmc6 (133464734): 26S proteasome regulatory subunit T4 [K03064]
* psmc3 (133463325): 26S proteasome regulatory subunit T5 [K03065]
* psmc5 (133419003): 26S proteasome regulatory subunit T6 [K03066]
* 133456978: proteasomal ubiquitin receptor ADRM1-like isoform X1 [K06691]
* psmd9 (133450535): 26S proteasome regulatory subunit N4 [K06693]
* psme1 (133423662): proteasome activator subunit 1 (PA28 alpha) [K06696]
* psme2 (133422919): proteasome activator subunit 2 (PA28 beta) [K06697]
* psme3 (133418839): proteasome activator complex subunit 3 [K06698]
* psme4b (133418869): proteasome activator subunit 4 [K06699]
* psme4a (133464058): proteasome activator subunit 4 [K06699]
* psmf1 (133448466): proteasome inhibitor PI31 subunit [K06700]
* sem1 (133461123): 26S proteasome complex subunit SEM1 [K10881]
* psmb11a (133452248): 20S proteasome subunit beta 11 [K11598; EC 3.4.25.1]
* 133458763: 20S proteasome subunit beta 11 [K11598; EC 3.4.25.1]
* pomp (133423225): proteasome maturation protein [K11599]
